Organism: Marchantia polymorpha
Source: MapMan bin assignment (PLAZA 5.0)

Genes assigned to this bin (3):
- Mapoly0051s0032
- Mapoly0016s0103
- Mapoly0039s0084

MapMan bin: Protein modification > targeting peptide maturation > plastid > carboxy-terminal processing peptidase (CtpA)
Identifier: 18.11.3.3
Parent bin: Protein modification > targeting peptide maturation > plastid
